Fatty acid beta-oxidation in Limnohabitans planktonicus II-D5

Class: Lipid metabolism. Proteins placed by automatic annotation (unreviewed entries).

Member: 3-hydroxyacyl-CoA dehydrogenase (EC 1.1.1.35). Genes: H663_010470 (A0A2T7UDL6), H663_001990 (A0A2T7UHV5)
  a (3S)-3-hydroxyacyl-CoA + NAD(+) = a 3-oxoacyl-CoA + NADH + H(+) [RHEA:22432]
Other members. Genes: H663_019355 (A0A2T7U8N2)
